Solute transport > carrier-mediated transport > IT superfamily > putative silicon efflux transporter (LSI2)
Allium sativum, MapMan bin assignment (PLAZA 5.0)

Identifier: 24.2.7.2
Parent bin: Solute transport > carrier-mediated transport > IT superfamily

Genes assigned to this bin (3):
- Asa4G02952
- Asa7G04745
- Asa5G00193
